S-adenosyl-L-methionine biosynthesis in Vreelandella songnenensis

Class: Amino-acid biosynthesis. Proteins placed by automatic annotation (unreviewed entries).

Sub-pathway: S-adenosyl-L-methionine from L-methionine
Step 1 of 1: methionine adenosyltransferase (EC 2.5.1.6). Genes: metK (B0H98_11614, A0A2T0ULM5)
  L-methionine + ATP + H2O = S-adenosyl-L-methionine + phosphate + diphosphate [RHEA:21080]
